MapMan bin: RNA biosynthesis > transcriptional regulation > transcriptional co-regulator (Pirin)
Species: Sorghum bicolor
Database: MapMan bin assignment (PLAZA 5.0)
Identifier: 15.5.54
Parent bin: RNA biosynthesis > transcriptional regulation

Genes assigned to this bin (3):
- LOC110430178 (pirin-like protein)
- LOC8064841 (pirin-like protein At1g50590)
- LOC8069878 (pirin-like protein)
